# Pentose phosphate pathway - Achromobacter denitrificans
KEGG pathway adt00030
Organism: Achromobacter denitrificans (Prokaryotes > Bacteria > Betaproteobacteria > Achromobacter)
Genes are placed on KEGG's reference pathway by orthology. The organism may not use every step.
Class: Metabolism > Carbohydrate metabolism

The pentose phosphate pathway is a process of glucose turnover that produces NADPH as reducing equivalents and pentoses as essential parts of nucleotides. There are two different phases in the pathway. One is irreversible oxidative phase in which glucose-6P is converted to ribulose-5P by oxidative decarboxylation, and NADPH is generated. The other is reversible non-oxidative phase in which phosphorylated sugars are interconverted to generate xylulose-5P, ribulose-5P, and ribose-5P. Phosphoribosyl pyrophosphate (PRPP) formed from ribose-5P is an activated compound used in the biosynthesis of histidine and purine/pyrimidine nucleotides. This pathway map also shows the Entner-Doudoroff pathway where 6-P-gluconate is dehydrated and then cleaved into pyruvate and glyceraldehyde-3P.

Pentose phosphate pathway, non-oxidative phase, fructose-6P => ribose-5P (module M00007, complete in this genome)
Step 1: D-Fructose 6-phosphate + D-Glyceraldehyde 3-phosphate <=> D-Erythrose 4-phosphate + D-Xylulose 5-phosphate (R01067, EC 2.2.1.1). Catalysed by transketolase: APT56_19615, APT56_19620, APT56_22605.
Step 2: D-Erythrose 4-phosphate + D-Fructose 6-phosphate <=> Sedoheptulose 7-phosphate + D-Glyceraldehyde 3-phosphate. Sedoheptulose 7-phosphate + D-Glyceraldehyde 3-phosphate <=> D-Erythrose 4-phosphate + D-Fructose 6-phosphate (R08575, EC 2.2.1.2). Catalysed by transaldolase: APT56_21965.
Step 3: Sedoheptulose 7-phosphate + D-Glyceraldehyde 3-phosphate <=> D-Ribose 5-phosphate + D-Xylulose 5-phosphate (R01641, EC 2.2.1.1). Catalysed by transketolase: APT56_19615, APT56_19620, APT56_22605.
Step 4: D-Xylulose 5-phosphate <=> D-Ribulose 5-phosphate. D-Ribulose 5-phosphate <=> D-Xylulose 5-phosphate (R01529, EC 5.1.3.1). Catalysed by ribulose-phosphate 3-epimerase: APT56_02045.
Step 5: D-Ribulose 5-phosphate <=> D-Ribose 5-phosphate. D-Ribose 5-phosphate <=> D-Ribulose 5-phosphate (R01056, EC 5.3.1.6). Catalysed by ribose 5-phosphate isomerase A: APT56_09020.

Pentose phosphate pathway (Pentose phosphate cycle) (module M00004, partly present)
Step 1: beta-D-Glucose 6-phosphate => D-Glucono-1,5-lactone 6-phosphate. Reaction R02736 or R10907. No gene is listed for this step.
Step 2: D-Glucono-1,5-lactone 6-phosphate => 6-Phospho-D-gluconate. D-Glucono-1,5-lactone 6-phosphate + H2O <=> 6-Phospho-D-gluconate (R02035, EC 3.1.1.31). Catalysed by 6-phosphogluconolactonase: APT56_21390.
Step 3: 6-Phospho-D-gluconate => D-Ribulose 5-phosphate. Reaction R01528 or R10221. No gene is listed for this step.
Step 4: D-Ribulose 5-phosphate <=> D-Xylulose 5-phosphate. Reaction R01529 (APT56_02045), as in step 4 of module M00007.
Step 5: From the product of step 3: D-Ribulose 5-phosphate <=> D-Ribose 5-phosphate. Reaction R01056 (APT56_09020), as in step 5 of module M00007.
Step 6: D-Ribose 5-phosphate + D-Xylulose 5-phosphate <=> Sedoheptulose 7-phosphate + D-Glyceraldehyde 3-phosphate. Reaction R01641 (APT56_19615, APT56_19620, APT56_22605), as in step 3 of module M00007.
Step 7: Sedoheptulose 7-phosphate + D-Glyceraldehyde 3-phosphate <=> D-Erythrose 4-phosphate + D-Fructose 6-phosphate. Reaction R08575 (APT56_21965), as in step 2 of module M00007.
Step 8: D-Erythrose 4-phosphate + D-Xylulose 5-phosphate <=> D-Fructose 6-phosphate + D-Glyceraldehyde 3-phosphate. Reaction R01067 (APT56_19615, APT56_19620, APT56_22605), as in step 1 of module M00007.
Step 9: D-Fructose 6-phosphate <=> alpha-D-Glucose 6-phosphate. alpha-D-Glucose 6-phosphate <=> D-Fructose 6-phosphate (R13199, EC 5.3.1.9). Catalysed by glucose-6-phosphate isomerase: APT56_13730, APT56_19900, APT56_24630.
Step 10: alpha-D-Glucose 6-phosphate <=> beta-D-Glucose 6-phosphate (R02739, EC 5.3.1.9). Catalysed by glucose-6-phosphate isomerase: APT56_13730, APT56_19900, APT56_24630.

Further reactions
  D-Fructose 1,6-bisphosphate <=> D-Glyceraldehyde 3-phosphate. D-Fructose 1,6-bisphosphate <=> Glycerone phosphate + D-Glyceraldehyde 3-phosphate (R01068, EC 4.1.2.13). Catalysed by fructose-bisphosphate aldolase, class II: APT56_22320.
  2-Dehydro-3-deoxy-6-phospho-D-gluconate <=> D-Glyceraldehyde 3-phosphate + Pyruvate (R05605, EC 4.1.2.14). Catalysed by 2-dehydro-3-deoxyphosphogluconate aldolase / (4S)-4-hydroxy-2-oxoglutarate aldolase: APT56_05045.
  D-Ribose 5-phosphate <=> 5-Phospho-alpha-D-ribose 1-diphosphate. ATP + D-Ribose 5-phosphate <=> AMP + 5-Phospho-alpha-D-ribose 1-diphosphate (R01049, EC 2.7.6.1). Catalysed by ribose-phosphate pyrophosphokinase: APT56_15660, APT56_24495.
  2-Dehydro-3-deoxy-D-gluconate => 2-Dehydro-3-deoxy-6-phospho-D-gluconate. ATP + 2-Dehydro-3-deoxy-D-gluconate <=> ADP + 2-Dehydro-3-deoxy-6-phospho-D-gluconate (R01541, EC 2.7.1.45). Catalysed by 2-dehydro-3-deoxygluconokinase: APT56_05050.
  D-Xylulose 5-phosphate => D-Glyceraldehyde 3-phosphate. D-Xylulose 5-phosphate + Orthophosphate <=> Acetyl phosphate + D-Glyceraldehyde 3-phosphate + H2O (R01621, EC 4.1.2.9). Catalysed by xylulose-5-phosphate/fructose-6-phosphate phosphoketolase: APT56_13790.
  D-Fructose 1,6-bisphosphate => D-Fructose 6-phosphate. D-Fructose 1,6-bisphosphate + H2O <=> D-Fructose 6-phosphate + Orthophosphate (R00762, EC 3.1.3.11). Catalysed by fructose-1,6-bisphosphatase I: APT56_08400.
  alpha-D-Glucose 6-phosphate <=> beta-D-Fructose 6-phosphate (R02740, EC 5.3.1.9). Catalysed by glucose-6-phosphate isomerase: APT56_13730, APT56_19900, APT56_24630.
  D-Gluconic acid => 2-Keto-D-gluconic acid. D-Gluconic acid + FAD <=> 2-Keto-D-gluconic acid + FADH2 (R01741, EC 1.1.99.3). Catalysed by gluconate 2-dehydrogenase alpha chain: APT56_14245, APT56_16550; gluconate 2-dehydrogenase gamma chain: APT56_14240, APT56_16555; gluconate 2-dehydrogenase (acceptor) , cytochrome c subunit: APT56_16545, APT56_25045.
  D-Glucono-1,5-lactone => D-Gluconic acid. D-Glucono-1,5-lactone + H2O <=> D-Gluconic acid (R01519, EC 3.1.1.17). Catalysed by gluconolactonase: APT56_18650.
  alpha-D-Ribose 1-phosphate <=> D-Ribose 5-phosphate (R01057, EC 5.4.2.2). Catalysed by phosphomannomutase / phosphoglucomutase: APT56_19905, APT56_24625.
  D-Ribose 1,5-bisphosphate => 5-Phospho-alpha-D-ribose 1-diphosphate. D-Ribose 1,5-bisphosphate + ATP <=> 5-Phospho-alpha-D-ribose 1-diphosphate + ADP (R06836, EC 2.7.4.23). Catalysed by ribose 1,5-bisphosphokinase: APT56_22435.

Compounds on the reference map, across all species
Pyruvate; D-Glucose; D-Fructose 6-phosphate; D-Ribose 5-phosphate; D-Glyceraldehyde 3-phosphate; 5-Phospho-alpha-D-ribose 1-diphosphate; D-Ribose; 3-Phospho-D-glycerate; D-Glucono-1,5-lactone; D-Ribulose 5-phosphate; 2-Dehydro-3-deoxy-D-gluconate; beta-D-Glucose; D-Xylulose 5-phosphate; D-Gluconic acid; D-Glycerate; D-Erythrose 4-phosphate; 6-Phospho-D-gluconate; D-Fructose 1,6-bisphosphate; D-Glyceraldehyde; alpha-D-Ribose 1-phosphate; 2-Phospho-D-glycerate; alpha-D-Glucose 6-phosphate; 2-Deoxy-D-ribose 1-phosphate; 2-Deoxy-D-ribose 5-phosphate; D-Ribose 1,5-bisphosphate; beta-D-Glucose 6-phosphate; D-Ribulose 1,5-bisphosphate; 6-Phospho-2-dehydro-D-gluconate; D-Glucono-1,5-lactone 6-phosphate; Deoxyribose; Sedoheptulose; 2-Amino-2-deoxy-D-gluconate; 2-Dehydro-3-deoxy-6-phospho-D-gluconate; Sedoheptulose 7-phosphate; D-arabino-Hex-3-ulose 6-phosphate; 2-Keto-D-gluconic acid; D-Glucosaminate-6-phosphate

Modules complete in this genome
  PRPP biosynthesis, ribose-5P => PRPP (M00005)
  Pentose phosphate pathway, non-oxidative phase, fructose-6P => ribose-5P (M00007)

Related pathways
  Glycolysis / Gluconeogenesis; Pentose and glucuronate interconversions; Galactose metabolism; Purine metabolism; Pyrimidine metabolism; Histidine metabolism; Glyoxylate and dicarboxylate metabolism; Vitamin B6 metabolism
